Organism: Nicotiana tomentosiformis
Source: PlantRegMap

Genes with the motif in their promoter (378):
LOC104109231, LOC104110020, LOC104103833, LOC104098924, LOC104111289, LOC104092771, LOC104111687, LOC104114310, LOC104119767, LOC104090380, rps15, LOC104092134, LOC104109629, LOC104101793, LOC104100569, LOC104094741, TRNAF-GAA, LOC104087005, LOC104111382, LOC104096562, LOC104086405, LOC104094927, LOC104085623, LOC104118471, LOC104092317,
LOC104096602, LOC104108214, LOC104120839, LOC104118647, LOC104108610, LOC104093158, LOC104090701, LOC104086860, LOC104117664, LOC104088058, LOC104107563, LOC104115808, LOC104093364, LOC104110302, LOC104103524, LOC104105135, LOC104101151, LOC104099962, LOC104085583, LOC104104484, TRNAG-GCC, LOC104090360, LOC104085205, LOC104088463, LOC104108784,
LOC104095481, LOC104106567, LOC104100025, LOC104117379, LOC104110797, LOC104101291, LOC104108262, LOC104112355, LOC104094555, LOC104099418, LOC104111336, LOC104112104, LOC104092133, LOC104096168, LOC104113655, LOC104120232, LOC104112161, LOC104103247, LOC104088025, LOC104101583, LOC104110250, LOC104120789, LOC104115379, LOC104107301, LOC104103132,
LOC104119890, LOC104101392, LOC104105880, LOC104099726, LOC104093614, LOC104097354, LOC104095228, LOC104119675, LOC104111839, LOC104120210, LOC104108362, LOC104091469, LOC104097200, LOC104110351, LOC104111342, LOC104097394, LOC104092287, LOC104097731, LOC104118869, LOC104113253, LOC104092103, LOC104109144, LOC104117145, LOC104121153, LOC104107180,
LOC104097115, LOC104093373, LOC104117424, LOC104087836, LOC104113946, LOC104115022, LOC104099876, LOC104085334, LOC104117829, LOC104110588, LOC104108912, LOC104101563, LOC104120429, LOC104106652, LOC104120933, LOC104094762, TRNAT-UGU, LOC104092693, LOC104118568, LOC104121448, LOC104096919, LOC104091648, LOC104112010, LOC104120875, LOC104111878,
LOC104105502, LOC104089361, ccsA, LOC104090570, LOC104115723, trnL, LOC104100839, LOC104086292, LOC104087826, LOC104090571, LOC104094117, TRNAA-UGC, LOC104097784, LOC104101903, LOC104096680, TRNAW-CCA, LOC104096869, LOC104109259, LOC104087256, LOC104108052, LOC104119399, LOC104117955, LOC104110492, LOC104093566, LOC104121668,
LOC104099051, LOC104093623, LOC104100783, LOC104102104, LOC104088223, LOC104101210, LOC104105516, LOC104100934, LOC104095067, LOC104120563, LOC104108310, TRNAV-CAC, LOC104088103, LOC104104793, LOC104118556, LOC104108615, LOC104093090, LOC104095037, LOC104121249, LOC104104006, LOC104087856, LOC104095463, LOC104115703, LOC104116373, LOC104116418,
LOC104091563, LOC104086800, LOC104117459, LOC104094959, LOC104087830, trnC, LOC104106656, LOC104112648, LOC104101088, LOC104097386, LOC104118133, LOC104104754, LOC104100287, LOC104085145, TRNAR-CCG, LOC104114320, LOC104105713, LOC104090785, LOC104100312, LOC104090114, LOC104118642, LOC104119966, LOC104111518, LOC104096874, LOC104115762,
LOC104113867, LOC104111519, LOC104121377, LOC104102251, LOC104119528, LOC104115410, LOC104088090, LOC104115687, LOC104116862, LOC104094129, LOC104099274, LOC104100589, LOC104105950, LOC104106706, LOC104106865, LOC104111068, LOC104090710, LOC104096999, LOC104113705, LOC104087061, LOC104111870, LOC104104140, LOC104109431, LOC104091503, LOC104097219,
LOC104092946, LOC104103465, LOC104114415, LOC104108621, LOC104105941, LOC104088109, LOC104087725, LOC104121138, LOC104099059, LOC104113880, LOC104104076, LOC104115640, LOC104100233, LOC104086668, LOC104086316, LOC104088686, LOC104102201, LOC104116105, LOC104102767, LOC104106542, LOC104107061, LOC104096409, LOC104085306, LOC104093159, LOC104116808,
LOC104098376, LOC104089905, LOC104119561, LOC104088298, LOC104088530, LOC104106827, LOC104099326, LOC104117549, LOC104095664, LOC104110167, LOC104091162, LOC104097766, LOC104103806, LOC104110977, LOC104117596, LOC104094095, LOC104087913, LOC104096261, LOC104105843, LOC104093972, LOC104116198, LOC104094172, LOC104107378, LOC104106246, LOC104089422,
LOC104085642, LOC104114444, LOC104116849, LOC104121580, LOC104088654, TRNAC-GCA, LOC104098833, LOC104112750, LOC104084627, LOC104106450, LOC104096610, LOC104092472, LOC104090260, LOC104113572, LOC104108397, LOC104115258, LOC104095859, LOC104086688, LOC104089634, LOC104117746, LOC104110756, LOC104113336, LOC104120803, LOC104091109, LOC104116178,
LOC104119400, LOC104091817, LOC104101838, LOC104098062, LOC104089658, LOC104095857, LOC104092878, LOC104087286, LOC104097993, LOC104108658, LOC104095972, LOC104105429, LOC104108755, LOC104099918, LOC104086425, LOC104087189, LOC104112741, LOC104099371, LOC104089222, LOC104090036, TRNAA-AGC, LOC104116703, LOC104109662, LOC104119468, LOC104107156,
LOC104121291, LOC104103099, LOC104090498, LOC104093538, LOC104119785, LOC104112548, LOC104085288, LOC104106980, LOC104085708, LOC104088286, LOC104118833, LOC104097977, LOC104089923, LOC104116319, LOC104106157, LOC104105137, LOC104116742, LOC104105025, LOC104112443, LOC104088217, LOC104089025, LOC104110569, LOC104120911, LOC104092144, LOC104084742,
LOC104120383, LOC104098037, LOC104099928, LOC104102737, LOC104111797, LOC104092086, LOC104119278, LOC104121341, LOC104091955, LOC104115831, LOC104093883, LOC104115458, LOC104112542, LOC104111429, LOC104105259, LOC104096346, LOC104085352, LOC104102142, LOC104084493, LOC104112051, LOC104085751, LOC104091193, LOC104113731, LOC104104307, LOC104103673,
LOC104115543, TRNAC-ACA, LOC104103011

Regulon: LOC104102804 targets
